DNA damage response > nucleotide excision repair (NER) > multi-functional TFIIh complex > CAK kinase module > scaffolding subunit TFB3
Coffea canephora, MapMan bin assignment (PLAZA 5.0)

Identifier: 14.6.3.1.1
Parent bin: DNA damage response > nucleotide excision repair (NER) > multi-functional TFIIh complex > CAK kinase module

Genes assigned to this bin (1):
- Cc00_g06610
